Pathway: Phosphonate and phosphinate metabolism - Procambarus clarkii (red swamp crayfish)
KEGG pathway pcla00440
Organism: Procambarus clarkii (red swamp crayfish) (Eukaryotes > Animals > other Arthropods > Crustaceans)
Genes are placed on KEGG's reference pathway by orthology. The organism may not use every step.
Class: Metabolism > Metabolism of other amino acids

[Reactions]
2-Aminoethylphosphonate => CMP-2-aminoethylphosphonate. CTP + 2-Aminoethylphosphonate <=> Diphosphate + CMP-2-aminoethylphosphonate (R04247, EC 2.7.7.14). Catalysed by ethanolamine-phosphate cytidylyltransferase: Pect (123753164).
N-Trimethyl-2-aminoethylphosphonate => CMP-N-trimethyl-2-aminoethylphosphonate. CTP + N-Trimethyl-2-aminoethylphosphonate <=> Diphosphate + CMP-N-trimethyl-2-aminoethylphosphonate (R02590, EC 2.7.7.15). Catalysed by choline-phosphate cytidylyltransferase: 123767758.
